Polypeptide chain elongation in Grimontia hollisae CIP 101886

Class: Protein biosynthesis. Proteins placed by automatic annotation (unreviewed entries).

Other members. Genes: efp (VHA_000012, D0I2P9)
